Organism: Quercus suber
Source: CorkoakCyc enzyme list, placed on PMN pathways by enzyme name (computationally predicted pathway/genome database)

Steps:
1. 4-aminobutanoate + pyruvate => succinate semialdehyde + L-alanine (EC 2.6.1.96)
   enzyme: gamma aminobutyrate transaminase, encoded by LOC112021261, LOC111983070
2. succinate semialdehyde + H2O + NAD+ => succinate + NADH + 2 H+ (EC 1.2.1.24)
   enzyme: succinate-semialdehyde dehydrogenase, encoded by LOC112003226, LOC111991281
   enzyme: succinate semialdehyde dehydrogenase (NAD+), encoded by LOC112006734, LOC112007657, LOC112009443

Genes (7): LOC112021261, LOC111983070, LOC112003226, LOC111991281, LOC112006734, LOC112007657, LOC112009443

This is the pathway 4-aminobutanoate degradation IV

Identifier: PWY-6473
Synonyms: GABA metabolism during fruit ripening; 4-aminobutyrate degradation IV; 4-aminobutanoic acid degradation IV
Pathway class: 4-Aminobutanoate Degradation
Evidence in the reference record: computational

Summary (from the reference record of this pathway):
General background: 4-aminobutyrate (syn. γ-aminobutyrate - GABA), a non-protein amino acid represents an important component of the free amino acid pool in plants [PMID 10529826]. It has been demonstrated that GABA is involved in many physiological incidents in plants such as stress protection, contribution to C:N balance, regulation of cytosolic pH, defense against pathogens, and a role of osmoregulation in the cell (for comprehensive review see [PMID 15003233]. In addition a new role has been attributed to GABA, the role of a signaling compound involved in plant glutamate regulation [PMID 14624837] [PMID 15003233]. About the pathway: The degradation of γ:-aminobutyrate (also referred to as GABA shunt) comprises basically three enzymatic steps, a decarboyxlation step from glutamate (compare L-glutamate degradation IV), a transamination step that converts GABA into succinic semialdehyde followed by a dehydrogenase that forms succinate. Succinate than may enter the TCA cycle II (plants and fungi) which is a central component of carbohydrate metabolism. The following enzyme, succinic semialdehyde dehydrogenase (SSADH) can catalyze the turnover of the semialdehyde to succinate either using NAD or NADP as cofactors. So far only the NAD-dependent succinic semialdehyde dehydrogenase has been identified and characterized in <Arabidopsis thaliana [PMID 12740438] [PMID 10517851]. Arabiodpsis mutants deficient in SSADH are characterized by the accumulation of reactive oxygen intermediates (ROI) that causes necrotic lesions and dwarfism. Moreover these plants accumulate γ-hydroxybutyrate a side product which may be the reason for observed aberrant phenotypes indicating a possible relationship between GABA shunt and the occurrence of ROI [PMID 15642352]. About This Pathway 4-aminobutanoate is a neurotransmitter inhibitor and is known to lower the blood pressure in humans [PMID 12627188]. The foods containing 4-aminobutanoate or GABA receives a lot of attention due to their known human health benefits. Wheat germ, wine and chocolate are some of the food products containing 4-aminobutanoate. Several plants synthesize GABA under stress conditions such as anaerobic conditions, low pH, low or high temperatures, darkness, and mechanical manipulation. GABA in plants provides protection against oxidative stress, and is also involved in pollen growth and development. Solanum lycopersicum plants have relatively higher levels of GABA [PMID 17955994], the molecular mechanism underlying GABA accumulation and catabolism is only now being revealed with several enzymes in this pathways being cloned and characterized [PMID 18713763]. It is currently assumed that the main GABA transaminase in plants utilizes pyruvate rather than 2-ketoglutarate. In Arabidopsis thaliana, only the AT3G22200-LER gene, which encodes a pyruvate-dependent transminase (GABA-TP), have been isolated. In an in vitro study, recombinant Arabidopsis GABA-TP used pyruvate and glyoxylate but not 2;-ketoglutarate as an amine acceptor. The GABA contents in flowers of an Arabidopsis GABA-TP-disrupted mutant were 100-fold higher than those measured in wild-type plants [PMID 12859897]. Transaminase activity has also been studied in soybean seeds, rice roots, tobacco leaves, radish mature leaves, tomato leaves and potato tubers, and in all of these cases, pyruvate-dependent activities were 1.2-19 times higher than 2-ketoglutarate-dependent activities [PMID 16658005, 16663565]. The dehydrogenases studied from plants so far appear to prefer NAD [PMID 18713763].
